Protoporphyrin-IX biosynthesis in Deinococcus irradiatisoli

Class: Porphyrin-containing compound metabolism. Proteins placed by automatic annotation (unreviewed entries).

Sub-pathway: 5-aminolevulinate from L-glutamyl-tRNA(Glu)
Step 1 of 2: glutamyl-tRNA reductase (EC 1.2.1.70). Genes: hemA (DKM44_10060, A0A2Z3JEX9)
  (S)-4-amino-5-oxopentanoate + tRNA(Glu) + NADP(+) = L-glutamyl-tRNA(Glu) + NADPH + H(+) [RHEA:12344]
Step 2 of 2: glutamate-1-semialdehyde 2,1-aminomutase (EC 5.4.3.8). Genes: hemL (DKM44_11125, A0A2Z3JEX7)
  (S)-4-amino-5-oxopentanoate = 5-aminolevulinate [RHEA:14265]

Sub-pathway: coproporphyrinogen-III from 5-aminolevulinate
Step 1 of 4: porphobilinogen synthase (EC 4.2.1.24). Genes: DKM44_06250 (A0A2Z3JMF8)
  2 5-aminolevulinate = porphobilinogen + 2 H2O + H(+) [RHEA:24064]
